# Sulfur metabolism - Mesorhizobium jarvisii
KEGG pathway mjr00920
Organism: Mesorhizobium jarvisii (Prokaryotes > Bacteria > Alphaproteobacteria > Mesorhizobium)
Projected from a reference pathway through KEGG orthologs, so not all of it need apply to this organism.
Class: Metabolism > Energy metabolism

Cysteine biosynthesis, serine => cysteine (module M00021, complete in this genome)
1. L-Serine => O-Acetyl-L-serine. L-Serine + Acetyl-CoA <=> O-Acetyl-L-serine + CoA (R00586, EC 2.3.1.30). Catalysed by serine O-acetyltransferase: cysE (EB229_24170).
2. O-Acetyl-L-serine + Hydrogen sulfide => L-Cysteine. O-Acetyl-L-serine + Hydrogen sulfide <=> L-Cysteine + Acetate (R00897, EC 2.5.1.47). Catalysed by cysteine synthase: EB229_03750, cysK (EB229_03940), EB229_23450.

Assimilatory sulfate reduction, sulfate => H2S (module M00176, partly present)
1. Sulfate <=> Adenylyl sulfate. ATP + Sulfate <=> Diphosphate + Adenylyl sulfate (R00529, EC 2.7.7.4). Catalysed by bifunctional enzyme CysN/CysC: cysN (EB229_28400); sulfate adenylyltransferase subunit 2: cysD (EB229_28405).
2. Adenylyl sulfate => 3'-Phosphoadenylyl sulfate. ATP + Adenylyl sulfate <=> ADP + 3'-Phosphoadenylyl sulfate (R00509, EC 2.7.1.25). Catalysed by bifunctional enzyme CysN/CysC: cysN.
3. 3'-Phosphoadenylyl sulfate => Sulfite. Thioredoxin + 3'-Phosphoadenylyl sulfate <=> Thioredoxin disulfide + Sulfite + Adenosine 3',5'-bisphosphate (R02021, EC 1.8.4.8). Catalysed by phosphoadenosine phosphosulfate reductase: EB229_09105.
4. Sulfite <=> Hydrogen sulfide. Hydrogen sulfide + 3 NADP+ + 3 H2O <=> Sulfite + 3 NADPH + 3 H+ (R00858, EC 1.8.1.2). Catalysed by sulfite reductase (NADPH) hemoprotein beta-component: EB229_09100.

Dimethylsulfoniopropionate (DMSP) degradation, demethylation pathway, DMSP => methanethiol (module M00990, partly present)
1. S,S-Dimethyl-beta-propiothetin => 3-(Methylthio)propanoate. Reaction R10333. No gene is listed for this step.
2. 3-(Methylthio)propanoate => 3-(Methylthio)propanoyl-CoA. ATP + 3-(Methylthio)propanoate + CoA <=> AMP + Diphosphate + 3-(Methylthio)propanoyl-CoA (R10820, EC 6.2.1.44). Catalysed by 3-(methylthio)propionyl---CoA ligase: EB229_28540, EB229_29750.
3. 3-(Methylthio)propanoyl-CoA => 3-(Methylthio)acryloyl-CoA. 3-(Methylthio)propanoyl-CoA + Acceptor <=> 3-(Methylthio)acryloyl-CoA + Reduced acceptor (R11130, EC 1.3.99.41). Catalysed by 3-(methylsulfanyl)propanoyl-CoA dehydrogenase: EB229_28880, EB229_34250.
4. 3-(Methylthio)acryloyl-CoA => Methanethiol + Acetaldehyde. Reaction R10936. No gene is listed for this step.

Further reactions
  S,S-Dimethyl-beta-propiothetin <=> Dimethyl sulfide + Acrylic acid (R02574, EC 4.4.1.3). Catalysed by dimethylpropiothetin dethiomethylase: EB229_20100.
  3'-Phosphoadenylyl sulfate => Adenylyl sulfate. 3'-Phosphoadenylyl sulfate + H2O <=> Adenylyl sulfate + Orthophosphate (R00508, EC 3.1.3.7). Catalysed by 3'(2'), 5'-bisphosphate nucleotidase: cysQ (EB229_28395).
  O-Succinyl-L-homoserine + Hydrogen sulfide => Succinate + L-Homocysteine. O-Succinyl-L-homoserine + Hydrogen sulfide <=> L-Homocysteine + Succinate (R01288, EC 2.5.1.-). Catalysed by O-succinylhomoserine sulfhydrylase: EB229_34135.
  Hydrogen sulfide => Polysulfide. n Hydrogen sulfide + n Quinone <=> Polysulfide + n Hydroquinone (R10152, EC 1.8.5.4). Catalysed by sulfide:quinone oxidoreductase: EB229_12305, EB229_16355.
  Sulfite => Sulfate. Sulfite + Quinone + H2O <=> Sulfate + Hydroquinone (R11487, EC 1.8.5.6). Catalysed by sulfite dehydrogenase (quinone) subunit SoeA: EB229_34285; sulfite dehydrogenase (quinone) subunit SoeB: EB229_34290; sulfite dehydrogenase (quinone) subunit SoeC: EB229_34295.
  Thiosulfate => Sulfite. Thiosulfate + Cyanide ion <=> Sulfite + Thiocyanate (R01931, EC 2.8.1.1). Catalysed by thiosulfate/3-mercaptopyruvate sulfurtransferase: EB229_23440.
  L-Homoserine => O-Succinyl-L-homoserine. Succinyl-CoA + L-Homoserine <=> CoA + O-Succinyl-L-homoserine (R01777, EC 2.3.1.46). Catalysed by homoserine O-acetyltransferase/O-succinyltransferase: EB229_08040.
  Alkanesulfonate => Sulfite. Alkanesulfonate + Reduced FMN + Oxygen <=> Aldehyde + FMN + Sulfite + H2O (R07210, EC 1.14.14.5). Catalysed by FMN reductase: msuE (EB229_01430); alkanesulfonate monooxygenase: ssuD (EB229_01475), EB229_05725.
  Dimethyl sulfone => Methanesulfonic acid. Dimethyl sulfone + 2 Reduced FMN + 2 Oxygen <=> Methanesulfonic acid + Formaldehyde + 2 FMN + 2 H2O (R10203, EC 1.14.14.35). Catalysed by dimethylsulfone monooxygenase: sfnG (EB229_01465).
  Methanesulfonic acid => Sulfite. Methanesulfonic acid + Reduced FMN + Oxygen <=> FMN + Sulfite + H2O + Formaldehyde (R10206, EC 1.14.14.34, 1.14.14.5). Catalysed by FMN reductase: msuE; alkanesulfonate monooxygenase: ssuD, EB229_05725.

Other genes on the map
  EB229_18235: sulfate ABC transporter substrate-binding protein [K02048]
  EB229_18265: sulfate ABC transporter substrate-binding protein [K23163]
  cysT (EB229_18260): sulfate ABC transporter permease subunit CysT [K02046]
  cysW (EB229_18255): sulfate ABC transporter permease subunit CysW [K02047]
  EB229_18250: sulfate/molybdate ABC transporter ATP-binding protein [K02045; EC 7.3.2.3]
  tauA (EB229_04345): taurine ABC transporter substrate-binding protein [K15551]
  EB229_04335: ABC transporter permease subunit [K15552]
  EB229_04340: ATP-binding cassette domain-containing protein [K10831; EC 7.6.2.7]
  EB229_26915: ABC transporter substrate-binding protein [K15553]
  EB229_26905: ABC transporter permease [K15554]
  EB229_26910: ABC transporter ATP-binding protein [K15555; EC 7.6.2.14]

Modules complete in this genome
  Cysteine biosynthesis, serine => cysteine (M00021)
